MapMan bin: RNA biosynthesis > transcriptional regulation > transcription factor (S1Fa)
Species: Vaccinium macrocarpon
Database: MapMan bin assignment (PLAZA 5.0)
Identifier: 15.5.31
Parent bin: RNA biosynthesis > transcriptional regulation

Genes assigned to this bin (1):
- vmacro08724
